MapMan bin: Coenzyme metabolism > iron-sulfur cluster assembly machinery > plastidial SUF system > transfer phase > redox-dependent regulator (BolA4)
Species: Vanilla planifolia
Database: MapMan bin assignment (PLAZA 5.0)
Identifier: 7.11.1.2.5
Parent bin: Coenzyme metabolism > iron-sulfur cluster assembly machinery > plastidial SUF system > transfer phase

Genes assigned to this bin (1):
- HPP92_003741
